L-cysteine biosynthesis in Tetraodon nigroviridis

Class: Amino-acid biosynthesis. Proteins placed by automatic annotation (unreviewed entries).

Sub-pathway: L-cysteine from L-homocysteine and L-serine
Step 1 of 2: cystathionine beta-synthase (EC 4.2.1.22). Genes: ENSTNIG00000008310.1 (H3BVM8), ENSTNIG00000013915.1 (H3C584)
  L-homocysteine + L-serine = L,L-cystathionine + H2O [RHEA:10112]
Step 2 of 2: cystathionine gamma-lyase (EC 4.4.1.1); homocysteine desulfhydrase (EC 4.4.1.2). Genes: ENSTNIG00000010496.1 (H3CYS0)
  L,L-cystathionine + H2O = 2-oxobutanoate + L-cysteine + NH4(+) [RHEA:14005]
  L-homocysteine + H2O = 2-oxobutanoate + hydrogen sulfide + NH4(+) + H(+) [RHEA:14501]
  L-homoserine = 2-oxobutanoate + NH4(+) [RHEA:24923]
  L-cysteine + H2O = hydrogen sulfide + pyruvate + NH4(+) + H(+) [RHEA:24931]
  L-selenocystathionine + H2O = L-selenocysteine + 2-oxobutanoate + NH4(+) [RHEA:31151]
